A KEGG organism pathway
Organism: Thermodesulfobium narugense (Prokaryotes > Bacteria > Thermodesulfobiota > Thermodesulfobium)
Projected from a reference pathway through KEGG orthologs, so not all of it need apply to this organism.
Only part of this genome's gene assignments is listed here.

Reactions
Malonyl-CoA + Acyl-carrier protein => Malonyl-[acyl-carrier protein]. Malonyl-CoA + Acyl-carrier protein <=> CoA + Malonyl-[acyl-carrier protein] (R01626, EC 2.3.1.39). Catalysed by [acyl-carrier-protein] S-malonyltransferase: Thena_1435.
Apo-[acyl-carrier protein] => Acyl-carrier protein. CoA + Apo-[acyl-carrier protein] <=> Adenosine 3',5'-bisphosphate + Acyl-carrier protein (R01625, EC 2.7.8.7). Catalysed by holo-[acyl-carrier protein] synthase: Thena_0280.

This pathway is Mycolic acid biosynthesis - Thermodesulfobium narugense.
KEGG pathway tnr00074
Class: Metabolism > Lipid metabolism
